Growth hormone synthesis, secretion and action - Cercocebus atys (sooty mangabey)
KEGG pathway caty04935
Organism: Cercocebus atys (sooty mangabey) (Eukaryotes > Animals > Mammals > Primates)
The steps and any description are KEGG's general ones. This genome's genes are matched to them by orthology.
Class: Organismal Systems > Endocrine system

Interactions and regulation (reference wiring, genes placed by orthology)
* Key: -> activation, -| inhibition, => induced expression, =| repressed expression, --- binding, -+- dissociation, ..> indirect effect, -/- lost interaction, ... state change.
* GHRH -> GHRHR
* GHRHR -> 105585318 [GNAS]/105585319 [GNAS]
* 105585318 [GNAS]/105585319 [GNAS] -> ADCY1 group (ADCY1, ADCY2, ADCY3, ADCY4, ADCY5, ADCY6, ADCY7, ADCY8, ADCY9, ADCY10, 105592084 [ADCY10])
* ADCY1 group -> 3',5'-Cyclic AMP
* 3',5'-Cyclic AMP -> PRKACG/PRKACB/PRKACA
* PRKACG/PRKACB/PRKACA -> CREB1 group (CREB1, ATF2, ATF4, CREB3L2, CREB3L3, CREB3L1, CREB3L4, CREB3, CREB5, ATF6B) (phosphorylation)
* PRKACG/PRKACB/PRKACA -> CACNA1S group (CACNA1S, CACNA1C, CACNA1D, CACNA1F) (indirect effect)
* CREB1 group => POU1F1; FOS
* FOS => 105590745 [GH]/105590746 [GH]/105590765 [GH]
* POU1F1 => 105590745 [GH]/105590746 [GH]/105590765 [GH]
* SST -> SSTR1 group (SSTR1, SSTR2, SSTR3, SSTR5)
* SSTR1 group -> GNAI2/GNAI1/GNAI3
* GNAI2/GNAI1/GNAI3 -| ADCY1 group
* GHRL -> GHSR
* GHSR -> GNAQ/GNA11
* GHSR --- MRAP2
* GNAQ/GNA11 -> PLCB2 group (PLCB2, PLCB3, PLCB4, PLCB1)
* PLCB2 group -> Diacylglycerol; D-myo-Inositol 1,4,5-trisphosphate
* Diacylglycerol -> PRKCA/PRKCB/PRKCG
* D-myo-Inositol 1,4,5-trisphosphate -> ITPR1/ITPR2/ITPR3
* Calcium cation -> PRKCA/PRKCB/PRKCG
* PRKCA/PRKCB/PRKCG -> CACNA1S group
* 105590745 [GH]/105590746 [GH]/105590765 [GH] -> GHR
* GHR -> JAK2
* JAK2 -> PLCG1/PLCG2; SHC1 group (SHC1, SHC2, SHC3, SHC4, 105585292 [SHC1], 105585293 [SHC1]); STAT1 group (STAT1, STAT3, STAT5A, STAT5B); IRS1/IRS2/IRS4; PTK2
* PLCG1/PLCG2 -> Diacylglycerol; D-myo-Inositol 1,4,5-trisphosphate
* SHC1 group -> GRB2
* GRB2 -> SOS2/SOS1
* SOS2/SOS1 -> HRAS/KRAS/NRAS
* HRAS/KRAS/NRAS -> RAF1
* RAF1 -> MAP2K1/MAP2K2 (phosphorylation)
* MAP2K1/MAP2K2 -> MAPK1/MAPK3 (phosphorylation)
* MAPK1/MAPK3 => IGF1; JUNB; SOCS1/SOCS2/SOCS3; IGFALS; FOS; IGFBP3
* IRS1/IRS2/IRS4 -> PIK3R2 group (PIK3R2, PIK3R3, PIK3R1, PIK3CD, PIK3CB, PIK3CA)
* PIK3R2 group -> AKT3/AKT1/AKT2
* AKT3/AKT1/AKT2 -| GSK3B
* AKT3/AKT1/AKT2 -> MTOR (indirect effect)
* MTOR => IGF1; JUNB; SOCS1/SOCS2/SOCS3; IGFALS; FOS; IGFBP3
* GSK3B =| IGF1; JUNB; SOCS1/SOCS2/SOCS3; IGFALS; FOS; IGFBP3
* STAT1 group => IGF1; JUNB; SOCS1/SOCS2/SOCS3; IGFALS; FOS; IGFBP3
* PTK2 -> BCAR1; CRK/CRKL
* CRK/CRKL -> MAP3K1
* MAP3K1 -> MAP2K3/MAP2K4/MAP2K6 (phosphorylation)
* MAP2K3/MAP2K4/MAP2K6 -> MAPK10/MAPK9/MAPK8; MAPK11 group (MAPK11, MAPK12, MAPK13, MAPK14) (phosphorylation)
* BCAR1 -> MAP3K1

Genes
* PIK3CD (105580892): phosphatidylinositol 4,5-bisphosphate 3-kinase catalytic subunit delta isoform isoform X1 [K00922; EC 2.7.1.153]
* PIK3CB (105586383): phosphatidylinositol 4,5-bisphosphate 3-kinase catalytic subunit beta isoform isoform X1 [K00922; EC 2.7.1.153]
* PIK3CA (105597716): LOW QUALITY PROTEIN: phosphatidylinositol 4,5-bisphosphate 3-kinase catalytic subunit alpha isoform [K00922; EC 2.7.1.153]
* PLCG1 (105588401): 1-phosphatidylinositol 4,5-bisphosphate phosphodiesterase gamma-1 isoform X1 [K01116; EC 3.1.4.11]
* PIK3R2 (105571321): phosphatidylinositol 3-kinase regulatory subunit beta [K02649]
* PIK3R3 (105594576): phosphatidylinositol 3-kinase regulatory subunit gamma isoform X1 [K02649]
* PIK3R1 (105599262): phosphatidylinositol 3-kinase regulatory subunit alpha isoform X1 [K02649]
* PRKCA (105599331): protein kinase C alpha type isoform X1 [K02677; EC 2.7.11.13]
* HRAS (105577198): GTPase HRas isoform X1 [K02833]
* GSK3B (105589738): glycogen synthase kinase-3 beta isoform X1 [K03083; EC 2.7.11.26]
* SOS2 (105586728): son of sevenless homolog 2 [K03099]
* SOS1 (105597205): son of sevenless homolog 1 isoform X1 [K03099]
* SSTR1 (105589092): somatostatin receptor type 1 [K04217]
* SSTR2 (105577782): somatostatin receptor type 2 [K04218]
* SSTR3 (105575820): somatostatin receptor type 3 [K04219]
* SSTR5 (105574113): somatostatin receptor type 5 [K04221]
* GHSR (105586080): growth hormone secretagogue receptor type 1 [K04284]
* PRKACG (105584148): cAMP-dependent protein kinase catalytic subunit gamma [K04345; EC 2.7.11.11]
* PRKACB (105593561): cAMP-dependent protein kinase catalytic subunit beta isoform X1 [K04345; EC 2.7.11.11]
* PRKACA (105601580): cAMP-dependent protein kinase catalytic subunit alpha [K04345; EC 2.7.11.11]
* GRB2 (105577731): growth factor receptor-bound protein 2 [K04364]
* RAF1 (105585803): RAF proto-oncogene serine/threonine-protein kinase isoform X1 [K04366; EC 2.7.11.1]
* MAP2K1 (105601165): dual specificity mitogen-activated protein kinase kinase 1 [K04368; EC 2.7.12.2]
* MAP2K2 (105591800): dual specificity mitogen-activated protein kinase kinase 2 isoform X1 [K04369; EC 2.7.12.2]
* MAPK1 (105598233): mitogen-activated protein kinase 1 [K04371; EC 2.7.11.24]
* MAPK3 (105598850): mitogen-activated protein kinase 3 [K04371; EC 2.7.11.24]
* ATF4 (105572871): cyclic AMP-dependent transcription factor ATF-4 [K04374]
* FOS (105590868): proto-oncogene c-Fos [K04379]
* MAP3K1 (105599635): mitogen-activated protein kinase kinase kinase 1 isoform X1 [K04416; EC 2.7.11.25]
* MAP2K4 (105581389): dual specificity mitogen-activated protein kinase kinase 4 isoform X1 [K04430; EC 2.7.12.2]
* MAP2K3 (105593750): dual specificity mitogen-activated protein kinase kinase 3 isoform X1 [K04432; EC 2.7.12.2]
* MAP2K6 (105577799): dual specificity mitogen-activated protein kinase kinase 6 isoform X1 [K04433; EC 2.7.12.2]
* CRK (105584307): adapter molecule crk isoform X1 [K04438]
* CRKL (105598246): crk-like protein [K04438]
* MAPK10 (105576775): mitogen-activated protein kinase 10 isoform X1 [K04440; EC 2.7.11.24]
* MAPK9 (105590417): mitogen-activated protein kinase 9 isoform X1 [K04440; EC 2.7.11.24]
* MAPK8 (105591436): mitogen-activated protein kinase 8 isoform X1 [K04440; EC 2.7.11.24]
* MAPK11 (105586882): mitogen-activated protein kinase 11 [K04441; EC 2.7.11.24]
* MAPK12 (105586884): mitogen-activated protein kinase 12 isoform X1 [K04441; EC 2.7.11.24]
* MAPK13 (105592690): mitogen-activated protein kinase 13 isoform X1 [K04441; EC 2.7.11.24]
* MAPK14 (105592727): mitogen-activated protein kinase 14 isoform X1 [K04441; EC 2.7.11.24]
* JAK2 (105584100): tyrosine-protein kinase JAK2 isoform X1 [K04447; EC 2.7.10.2]
* ATF2 (105579833): cyclic AMP-dependent transcription factor ATF-2 isoform X1 [K04450]
* AKT3 (105574942): RAC-gamma serine/threonine-protein kinase isoform X1 [K04456; EC 2.7.11.1]
* AKT1 (105596769): RAC-alpha serine/threonine-protein kinase isoform X1 [K04456; EC 2.7.11.1]
* AKT2 (105597977): RAC-beta serine/threonine-protein kinase isoform X1 [K04456; EC 2.7.11.1]
* CREBBP (105572093): CREB-binding protein isoform X1 [K04498; EC 2.3.1.48]
* EP300 (105572514): histone acetyltransferase p300 isoform X1 [K04498; EC 2.3.1.48]
* GHRHR (105596223): growth hormone-releasing hormone receptor isoform X1 [K04584]
* GNAI2 (105573715): guanine nucleotide-binding protein G(i) subunit alpha-2 [K04630]
* GNAI1 (105583233): guanine nucleotide-binding protein G(i) subunit alpha-1 [K04630]
* GNAI3 (105594342): guanine nucleotide-binding protein G(k) subunit alpha [K04630]
* 105585318: guanine nucleotide-binding protein G(s) subunit alpha [K04632]
* 105585319: guanine nucleotide-binding protein G(s) subunit alpha [K04632]
* GNAQ (105584209): guanine nucleotide-binding protein G(q) subunit alpha [K04634]
* GNA11 (105591769): guanine nucleotide-binding protein subunit alpha-11 [K04635]
* STAT3 (105579724): signal transducer and activator of transcription 3 [K04692]
* SOCS1 (105572173): suppressor of cytokine signaling 1 [K04694]
* SOCS2 (105573385): suppressor of cytokine signaling 2 [K04695]
* SOCS3 (105577646): suppressor of cytokine signaling 3 [K04696]
* CACNA1C (105582968): voltage-dependent L-type calcium channel subunit alpha-1C isoform X1 [K04850]
* CACNA1D (105585586): voltage-dependent L-type calcium channel subunit alpha-1D isoform X1 [K04851]
* CACNA1F (105573107): voltage-dependent L-type calcium channel subunit alpha-1F isoform X1 [K04853]
* CACNA1S (105575216): voltage-dependent L-type calcium channel subunit alpha-1S isoform X1 [K04857]
* ITPR1 (105585726): LOW QUALITY PROTEIN: inositol 1,4,5-trisphosphate receptor type 1 [K04958]
* ITPR2 (105601409): inositol 1,4,5-trisphosphate receptor type 2 isoform X1 [K04959]
* ITPR3 (105593244): LOW QUALITY PROTEIN: inositol 1,4,5-trisphosphate receptor type 3 [K04960]
* GHR (105583480): growth hormone receptor isoform X1 [K05080]
* SST (105575206): somatostatin [K05237]
* GHRL (105585781): ghrelin [K05254]
* GHRH (105582357): growth hormone-releasing hormone [K05260]
* 105590745: growth hormone [K05438]
* 105590746: growth hormone [K05438]
* 105590765: growth hormone [K05438]
* IGF1 (105573305): insulin-like growth factor I isoform X1 [K05459]
* PTK2 (105581292): focal adhesion kinase 1 [K05725; EC 2.7.10.2]
* BCAR1 (105572979): breast cancer anti-estrogen resistance protein 1 isoform X1 [K05726]
* PLCB2 (105574260): 1-phosphatidylinositol 4,5-bisphosphate phosphodiesterase beta-2 [K05858; EC 3.1.4.11]
* PLCB3 (105577494): 1-phosphatidylinositol 4,5-bisphosphate phosphodiesterase beta-3 isoform X1 [K05858; EC 3.1.4.11]
* PLCB4 (105582089): 1-phosphatidylinositol 4,5-bisphosphate phosphodiesterase beta-4 isoform X1 [K05858; EC 3.1.4.11]
* PLCB1 (105582092): 1-phosphatidylinositol 4,5-bisphosphate phosphodiesterase beta-1 [K05858; EC 3.1.4.11]
* PLCG2 (105589398): LOW QUALITY PROTEIN: 1-phosphatidylinositol 4,5-bisphosphate phosphodiesterase gamma-2 [K05859; EC 3.1.4.11]
* CREB1 (105580103): cyclic AMP-responsive element-binding protein 1 isoform X1 [K05870]
* 105585292: SHC-transforming protein 1 [K06279]
* 105585293: SHC-transforming protein 1 [K06279]
* SHC1 (105593504): SHC-transforming protein 1 isoform X1 [K06279]
* IRS2 (105584904): insulin receptor substrate 2 [K07187]
* MTOR (105580870): serine/threonine-protein kinase mTOR isoform X1 [K07203; EC 2.7.11.1]
* KRAS (105585038): GTPase KRas isoform X1 [K07827]
* NRAS (105596344): GTPase NRas isoform X1 [K07828]
* ADCY1 (105588320): adenylate cyclase type 1 [K08041; EC 4.6.1.1]
* ADCY2 (105585972): adenylate cyclase type 2 isoform X1 [K08042; EC 4.6.1.1]
* ADCY3 (105578529): adenylate cyclase type 3 isoform X1 [K08043; EC 4.6.1.1]
* ADCY4 (105600225): adenylate cyclase type 4 isoform X1 [K08044; EC 4.6.1.1]
* ADCY5 (105589787): adenylate cyclase type 5 isoform X1 [K08045; EC 4.6.1.1]
* ADCY6 (105580404): adenylate cyclase type 6 isoform X1 [K08046; EC 4.6.1.1]
* ADCY7 (105588901): adenylate cyclase type 7 isoform X1 [K08047; EC 4.6.1.1]
* ADCY8 (105588369): adenylate cyclase type 8 isoform X1 [K08048; EC 4.6.1.1]
* ADCY9 (105572097): adenylate cyclase type 9 isoform X1 [K08049; EC 4.6.1.1]
* JUNB (105601532): transcription factor jun-B [K09028]
* CREB5 (105595971): cyclic AMP-responsive element-binding protein 5 isoform X1 [K09047]
* CREB3L2 (105589639): cyclic AMP-responsive element-binding protein 3-like protein 2 [K09048]
* CREB3L3 (105591802): cyclic AMP-responsive element-binding protein 3-like protein 3 isoform X1 [K09048]
* CREB3L1 (105592792): cyclic AMP-responsive element-binding protein 3-like protein 1 isoform X1 [K09048]
* CREB3L4 (105593478): cyclic AMP-responsive element-binding protein 3-like protein 4 isoform X1 [K09048]
* CREB3 (105598130): cyclic AMP-responsive element-binding protein 3 [K09048]
* ATF6B (105574100): cyclic AMP-dependent transcription factor ATF-6 beta isoform X1 [K09049]
* POU1F1 (105583588): POU domain transcription factor, class 1 [K09363]
* IGFBP3 (105588318): insulin-like growth factor-binding protein 3 [K10138]
* STAT1 (105579958): signal transducer and activator of transcription 1-alpha/beta [K11220]
* STAT5A (105579667): signal transducer and activator of transcription 5A [K11223]
* STAT5B (105579668): signal transducer and activator of transcription 5B isoform X1 [K11224]
* 105592084: adenylate cyclase type 10-like isoform X1 [K11265; EC 4.6.1.1]
* ADCY10 (105600195): adenylate cyclase type 10 [K11265; EC 4.6.1.1]
* IRS1 (105586974): insulin receptor substrate 1 [K16172]
* IGFALS (105573693): insulin-like growth factor-binding protein complex acid labile subunit [K17256]
* IRS4 (105598463): insulin receptor substrate 4 isoform X1 [K17446]
* SHC2 (105591876): LOW QUALITY PROTEIN: SHC-transforming protein 2 [K17447]
* SHC3 (105584282): SHC-transforming protein 3 isoform X1 [K17448]
* SHC4 (105588205): SHC-transforming protein 4 isoform X1 [K17449]
* PRKCB (105586076): protein kinase C beta type isoform X1 [K19662; EC 2.7.11.13]
* PRKCG (105595654): protein kinase C gamma type [K19663; EC 2.7.11.13]
* MRAP2 (105588089): melanocortin-2 receptor accessory protein 2 [K25968]
